(R)-pantothenate biosynthesis in Imshaugia aleurites

Class: Cofactor biosynthesis. Proteins placed by automatic annotation (unreviewed entries).

Sub-pathway: (R)-pantoate from 3-methyl-2-oxobutanoate
Step 1 of 2: 3-methyl-2-oxobutanoate hydroxymethyltransferase (EC 2.1.2.11). Genes: IMSHALPRED_011059 (A0A8H3GC80)
  (6R)-5,10-methylene-5,6,7,8-tetrahydrofolate + 3-methyl-2-oxobutanoate + H2O = 2-dehydropantoate + (6S)-5,6,7,8-tetrahydrofolate [RHEA:11824]

Sub-pathway: (R)-pantothenate from (R)-pantoate and beta-alanine
Step 1 of 1: pantoate--beta-alanine ligase (AMP-forming) (EC 6.3.2.1). Genes: PAN6_1 (IMSHALPRED_000137, A0A8H3EHH4), PAN6_2 (IMSHALPRED_001419, A0A8H3IHD2)
  (R)-pantoate + beta-alanine + ATP = (R)-pantothenate + AMP + diphosphate + H(+) [RHEA:10912]
